UMP biosynthesis via de novo pathway in Schistocephalus solidus

Class: Pyrimidine metabolism. Proteins placed by automatic annotation (unreviewed entries).

Other members. Genes: SSLN_LOCUS17680 (A0A183TMI2)
